Organism: Dissulfuribacter thermophilus. Proteins placed by automatic annotation (unreviewed entries).

Member: glycerol-3-phosphate dehydrogenase [NAD(P)(+)] (EC 1.1.1.94); glycerol-3-phosphate dehydrogenase (NAD(+)) (EC 1.1.1.8). Genes: gpsA (DBT_0659, A0A1B9F7A8)
  sn-glycerol 3-phosphate + NAD(+) = dihydroxyacetone phosphate + NADH + H(+) [RHEA:11092]
  sn-glycerol 3-phosphate + NADP(+) = dihydroxyacetone phosphate + NADPH + H(+) [RHEA:11096]

Pathway: glycerophospholipid metabolism (membrane lipid metabolism) in Dissulfuribacter thermophilus.
